FOSL2: predicted functional interactions
Reactome functional interaction network. Organism: Homo sapiens.

- FOSL2 has a predicted functional interaction (classifier score) with ATF2 (0.88), ATF3 (0.91), ATF7 (0.92), FOSL1 (0.89), STK40 (0.88).